Pathway: Styrene degradation - Pseudomonas glycinae
KEGG pathway pgy00643
Organism: Pseudomonas glycinae (Prokaryotes > Bacteria > other Gammaproteobacteria > Pseudomonas)
Projected from a reference pathway through KEGG orthologs, so not all of it need apply to this organism.
Class: Metabolism > Xenobiotics biodegradation and metabolism

## Reactions
Homogentisate => 4-Maleylacetoacetate. Homogentisate + Oxygen <=> 4-Maleylacetoacetate (R02519, EC 1.13.11.5). Catalysed by homogentisate 1,2-dioxygenase: AWU82_19315.
4-Maleylacetoacetate <=> 4-Fumarylacetoacetate (R03181, EC 5.2.1.2). Catalysed by maleylacetoacetate isomerase: maiA (AWU82_19305).
4-Fumarylacetoacetate => Fumarate + Acetoacetate. Acetoacetate + Fumarate <=> 4-Fumarylacetoacetate + H2O (R01364, EC 3.7.1.2). Catalysed by fumarylacetoacetase: fahA (AWU82_19310).
Acrylic acid => Propenoyl-CoA. Acetyl-CoA + Acrylic acid <=> Acetate + Propenoyl-CoA (R05509, EC 2.8.3.12). Catalysed by glutaconate CoA-transferase, subunit A: AWU82_22700; glutaconate CoA-transferase, subunit B: AWU82_22705.
Acrylamide => Acrylic acid. Acrylic acid + Ammonia <=> Acrylamide + H2O (R05551, EC 3.5.1.4). Catalysed by amidase: AWU82_09630, AWU82_22840, AWU82_25520.
2-Phenylacetamide => Phenylacetic acid. 2-Phenylacetamide + H2O <=> Phenylacetic acid + Ammonia (R02540, EC 3.5.1.4). Catalysed by amidase: AWU82_09630, AWU82_22840, AWU82_25520.
Phenylacetonitrile => Phenylacetic acid. Phenylacetonitrile + 2 H2O <=> Phenylacetic acid + Ammonia (R07855, EC 3.5.5.1). Catalysed by nitrilase: AWU82_14330.
